Organism: Cenchrus purpureus
Source: MapMan bin assignment (PLAZA 5.0)

Genes assigned to this bin (4):
GWHGAORA025471 GWHGAORA029329 GWHGAORA057154 GWHGAORA060986

MapMan bin: Protein biosynthesis > aminoacyl-tRNA synthetase activities > isoleucine-tRNA ligase
Identifier: 17.2.11
Parent bin: Protein biosynthesis > aminoacyl-tRNA synthetase activities
